Fatty acid elongation - Vanderwaltozyma polyspora
KEGG pathway vpo00062
Organism: Vanderwaltozyma polyspora (Eukaryotes > Fungi > Ascomycetes > Saccharomycetes)
The steps and any description are KEGG's general ones. This genome's genes are matched to them by orthology.
Class: Metabolism > Lipid metabolism

Reactions
  trans-2,3-Dehydroacyl-CoA => Acyl-CoA. Acyl-CoA + NADP+ <=> trans-2,3-Dehydroacyl-CoA + NADPH + H+ (R07162, EC 1.3.1.38). Catalysed by mitochondrial enoyl-[acyl-carrier protein] reductase / trans-2-enoyl-CoA reductase: Kpol_1036p36.
  trans-Hex-2-enoyl-CoA => Hexanoyl-CoA. trans-Hex-2-enoyl-CoA + NADPH + H+ <=> Hexanoyl-CoA + NADP+ (R06985, EC 1.3.1.38). Catalysed by mitochondrial enoyl-[acyl-carrier protein] reductase / trans-2-enoyl-CoA reductase: Kpol_1036p36.
  trans-Oct-2-enoyl-CoA => Octanoyl-CoA. Octanoyl-CoA + NADP+ <=> trans-Oct-2-enoyl-CoA + NADPH + H+ (R03776, EC 1.3.1.38). Catalysed by mitochondrial enoyl-[acyl-carrier protein] reductase / trans-2-enoyl-CoA reductase: Kpol_1036p36.
  trans-Dec-2-enoyl-CoA => Decanoyl-CoA. Decanoyl-CoA + NADP+ <=> trans-Dec-2-enoyl-CoA + NADPH + H+ (R04753, EC 1.3.1.38). Catalysed by mitochondrial enoyl-[acyl-carrier protein] reductase / trans-2-enoyl-CoA reductase: Kpol_1036p36.
  2-trans-Dodecenoyl-CoA => Lauroyl-CoA. Lauroyl-CoA + NADP+ <=> 2-trans-Dodecenoyl-CoA + NADPH + H+ (R03856, EC 1.3.1.38). Catalysed by mitochondrial enoyl-[acyl-carrier protein] reductase / trans-2-enoyl-CoA reductase: Kpol_1036p36.
  trans-Tetradec-2-enoyl-CoA => Tetradecanoyl-CoA. Tetradecanoyl-CoA + NADP+ <=> trans-Tetradec-2-enoyl-CoA + NADPH + H+ (R03989, EC 1.3.1.38). Catalysed by mitochondrial enoyl-[acyl-carrier protein] reductase / trans-2-enoyl-CoA reductase: Kpol_1036p36.
  trans-Hexadec-2-enoyl-CoA => Palmitoyl-CoA. Palmitoyl-CoA + NADP+ <=> trans-Hexadec-2-enoyl-CoA + NADPH + H+ (R01278, EC 1.3.1.38). Catalysed by mitochondrial enoyl-[acyl-carrier protein] reductase / trans-2-enoyl-CoA reductase: Kpol_1036p36.
  Palmitoyl-CoA => Hexadecanoic acid. Palmitoyl-CoA + H2O <=> CoA + Hexadecanoic acid (R01274, EC 3.1.2.2). Catalysed by acyl-coenzyme A thioesterase 1/2/4: Kpol_1050p37.
  Malonyl-CoA + Very-long-chain acyl-CoA => Very-long-chain 3-oxoacyl-CoA. Very-long-chain acyl-CoA + Malonyl-CoA <=> Very-long-chain 3-oxoacyl-CoA + CO2 + CoA (R10825, EC 2.3.1.199). Catalysed by fatty acid elongase 2: Kpol_2001p51; fatty acid elongase 3: Kpol_472p4.
  Very-long-chain 3-oxoacyl-CoA => Very-long-chain (3R)-3-hydroxyacyl-CoA. Very-long-chain (3R)-3-hydroxyacyl-CoA + NADP+ <=> Very-long-chain 3-oxoacyl-CoA + NADPH + H+ (R10826, EC 1.1.1.330). Catalysed by 17beta-estradiol 17-dehydrogenase / very-long-chain 3-oxoacyl-CoA reductase: Kpol_513p6.
  Very-long-chain (3R)-3-hydroxyacyl-CoA => Very-long-chain trans-2,3-dehydroacyl-CoA. Very-long-chain (3R)-3-hydroxyacyl-CoA <=> Very-long-chain trans-2,3-dehydroacyl-CoA + H2O (R10827, EC 4.2.1.134). Catalysed by very-long-chain (3R)-3-hydroxyacyl-CoA dehydratase: Kpol_1016p17.
  Very-long-chain trans-2,3-dehydroacyl-CoA => Long-chain acyl-CoA. Very-long-chain acyl-CoA + NADP+ <=> Very-long-chain trans-2,3-dehydroacyl-CoA + NADPH + H+ (R10828, EC 1.3.1.93). Catalysed by very-long-chain enoyl-CoA reductase: Kpol_1010p67.
  Long-chain acyl-CoA => Long-chain fatty acid. Long-chain acyl-CoA + H2O <=> Long-chain fatty acid + CoA (R09450, EC 3.1.2.2). Catalysed by acyl-coenzyme A thioesterase 1/2/4: Kpol_1050p37.

Modules complete in this genome
  Fatty acid elongation in endoplasmic reticulum (M00415)
